Peptidoglycan biosynthesis in Anaeromyxobacter dehalogenans 2CP-1

Class: Cell wall biogenesis. Proteins placed by automatic annotation (unreviewed entries).

Member: glutamate racemase (EC 5.1.1.3). Genes: murI (A2cp1_0699, B8JD26)
  L-glutamate = D-glutamate [RHEA:12813]
Member: UDP-N-acetylmuramoyl-L-alanine--D-glutamate ligase (EC 6.3.2.9). Genes: murD (A2cp1_3909, B8J8E6)
  UDP-N-acetyl-alpha-D-muramoyl-L-alanine + D-glutamate + ATP = UDP-N-acetyl-alpha-D-muramoyl-L-alanyl-D-glutamate + ADP + phosphate + H(+) [RHEA:16429]
Member: UDP-N-acetylmuramoyl-L-alanyl-D-glutamate--2,6-diaminopimelate ligase (EC 6.3.2.13). Genes: murE (A2cp1_3906, B8J8E3)
  UDP-N-acetyl-alpha-D-muramoyl-L-alanyl-D-glutamate + meso-2,6-diaminopimelate + ATP = UDP-N-acetyl-alpha-D-muramoyl-L-alanyl-gamma-D-glutamyl-meso-2,6-diaminopimelate + ADP + phosphate + H(+) [RHEA:23676]
Member: peptidoglycan glycosyltransferase (EC 2.4.99.28). Genes: A2cp1_3484 (B8J5F2), A2cp1_1927 (B8J779), A2cp1_0074 (B8J7U1), mtgA (A2cp1_2011, B8J853), rodA (A2cp1_1455, B8JH97)
  [GlcNAc-(1->4)-Mur2Ac(oyl-L-Ala-gamma-D-Glu-L-Lys-D-Ala-D-Ala)](n)-di-trans,octa-cis-undecaprenyl diphosphate + beta-D-GlcNAc-(1->4)-Mur2Ac(oyl-L-Ala-gamma-D-Glu-L-Lys-D-Ala-D-Ala)-di-trans,octa-cis-undecaprenyl diphosphate = [GlcNAc-(1->4)-Mur2Ac(oyl-L-Ala-gamma-D-Glu-L-Lys-D-Ala-D-Ala)](n+1)-di-trans,octa-cis-undecaprenyl diphosphate + di-trans,octa-cis-undecaprenyl diphosphate + H(+) [RHEA:23708]
Member: UDP-N-acetylmuramoyl-tripeptide--D-alanyl-D-alanine ligase (EC 6.3.2.10). Genes: murF (A2cp1_3907, B8J8E4)
  D-alanyl-D-alanine + UDP-N-acetyl-alpha-D-muramoyl-L-alanyl-gamma-D-glutamyl-meso-2,6-diaminopimelate + ATP = UDP-N-acetyl-alpha-D-muramoyl-L-alanyl-gamma-D-glutamyl-meso-2,6-diaminopimeloyl-D-alanyl-D-alanine + ADP + phosphate + H(+) [RHEA:28374]
Other members. Genes: murJ (A2cp1_1575, B8J564), A2cp1_1662 (B8J5Q8), A2cp1_3666 (B8J6M1), A2cp1_3103 (B8JG35), A2cp1_3104 (B8JG36)
